Lysine biosynthesis in Desulfosporosinus orientis DSM 765
Subsystem of EMBL GEMs Desulfosporosinus orientis DSM 765, a genome-scale metabolic model of Desulfosporosinus orientis DSM 765. It holds 3 reactions and 3 genes.
The model file names no subsystems; reactions are grouped by the subsystem or pathway that their identifiers have in BiGG, VMH, KEGG or MetaCyc, so a group may be only a fragment of its pathway.

1. L-2,3,4,5-tetrahydrodipicolinate N2-acetyltransferase (THPAT), EC 2.3.1.89
   Acetyl-CoA + H2O + 2,3,4,5-Tetrahydrodipicolinate → CoA + N-Acetyl-L-2-amino-6-oxopimelate  (cytosol)
   Genes: WP_014186083.1

2. E N-acetyl-L,L-diaminopimelate aminotransferase (ADAPAT), EC 2.6.1.-
   L-Glutamate + N-Acetyl-L-2-amino-6-oxopimelate ⇌ 2-Oxoglutarate + N6-Acetyl-LL-2,6-diaminoheptanedioate  (cytosol)
   Genes: WP_014182832.1

3. N-acetyl-L,L-diaminopimelate deacetylase (DAPDA), EC 3.5.1.47
   H2O + N6-Acetyl-LL-2,6-diaminoheptanedioate ⇌ LL-2,6-Diaminoheptanedioate + Acetate  (cytosol)
   Genes: WP_014183402.1